Organism: Aegilops tauschii
Source: MapMan bin assignment (PLAZA 5.0)

Genes assigned to this bin (10):
AET5Gv20473000, AET6Gv20709800, AET2Gv20477900, AET5Gv20192200, AET1Gv20491900, AET0Gv20053000, AET4Gv20684700, AET3Gv20555800, AET1Gv20352800, AET6Gv20710600

MapMan bin: Cellular respiration > oxidative phosphorylation > ATP synthase complex > membrane MF0 subcomplex > subunit c
Identifier: 2.4.6.1.3
Parent bin: Cellular respiration > oxidative phosphorylation > ATP synthase complex > membrane MF0 subcomplex
